Pathway: Retrograde endocannabinoid signaling - Ursus maritimus (polar bear)
KEGG pathway umr04723
Organism: Ursus maritimus (polar bear) (Eukaryotes > Animals > Mammals > Carnivora)
The steps and any description are KEGG's general ones. This genome's genes are matched to them by orthology.
Class: Organismal Systems > Nervous system

Endogenous cannabinoids (endocannabinoids) serve as retrograde messengers at synapses in various regions of the brain. The family of endocannabinoids includes at least five derivatives of arachidonic acid; the two best characterized are arachydonoyl ethanolamide (anandamide, AEA) and 2-arachydonoil glycerol (2AG). They are released from postsynaptic neurons upon postsynaptic depolarization and/or receptor activation. The released endocannabinoids then activate the CB1 receptors (CB1R) at presynaptic terminals and suppress the release of inhibitory transmitter GABA (depolarization-induced suppression of inhibition, DSI) or excitatory transmitter glutamate (depolarization-induced suppression of excitation, DSE) by inhibiting Ca2+ channels. Besides the well-known expression of the CB1R in the plasma membrane, this receptor is also present in mitochondrial membranes, where it reduces the mitochondrial respiration and contributes to DSI. Whereas DSI and DSE result in short-term synaptic plasticity, endocannabinoids also mediate long-term synaptic changes (eCB-LTD). Persistent activation of CB1 receptors over a period of minutes triggers eCB-LTD by a RIM1alpha-dependent mechanism.

[Interactions and regulation (reference wiring, genes placed by orthology)]
- L-Glutamate activates GRIA1 group (GRIA1, GRIA2, GRIA3, GRIA4) and GRM1/GRM5.
- GRM1/GRM5 activates GNAQ.
- GNAQ activates PLCB1 group (PLCB1, PLCB4, PLCB3, 103673552 [PLCB], 121099746 [PLCB]).
- PLCB1 group activates Diacylglycerol.
- Diacylglycerol activates PRKCA/PRKCB/PRKCG.
- D-myo-Inositol 1,4,5-trisphosphate activates ITPR1/ITPR2/ITPR3.
- Calcium cation activates PRKCA/PRKCB/PRKCG.
- 2-Arachidonoylglycerol activates CNR1.
- CNR1 activates GNAI1 group (GNAI1, GNAI2, GNAI3, GNAO1, GNB1, GNB2, GNB3, GNB4, GNB5, GNG2, GNG3, GNG4, GNG5, GNG7, GNG8, GNG10, GNG12, GNG14, GNG13, GNGT2, 103663361 [GNG10], 103658734 [GNG11], 103658731 [GNGT1]).
- GNAI1 group activates KCNJ3 group (KCNJ3, KCNJ6, KCNJ9, KCNJ5) and MAPK3 group (MAPK3, MAPK1, MAPK8, MAPK10, MAPK9, MAPK14, MAPK13, MAPK11, MAPK12).
- GNAI1 group inhibits CACNA1A/CACNA1B and ADCY1 group (ADCY1, ADCY2, ADCY3, ADCY4, ADCY5, ADCY6, ADCY7, ADCY8, ADCY9).
- Anandamide activates CNR1.
- ADCY1 group activates 3',5'-Cyclic AMP.
- 3',5'-Cyclic AMP activates PRKACB/PRKACA.
- 2-Arachidonoylglycerol is linked to CNR1 (relation type not given).
- CNR1 is linked to GNAI1 group (relation type not given).
- GNAI1 group is linked to ADCY1 group (relation type not given).
- ADCY1 group is linked to 3',5'-Cyclic AMP (relation type not given).
- 3',5'-Cyclic AMP is linked to PRKACB/PRKACA (relation type not given).
- PRKACB/PRKACA inhibits ND1 group (ND1, ND2, ND3, ND4, ND4L, ND5, ND6, NDUFV1, NDUFV2, NDUFV3, NDUFA1, NDUFA2, NDUFA3, COXFA4L2, COXFA4, NDUFA5, NDUFA6, NDUFA7, NDUFA8, NDUFA9, NDUFA10, NDUFAB1, NDUFA11, NDUFA12, NDUFA13, NDUFB1, NDUFB2, NDUFB3, NDUFB4, NDUFB5, NDUFB6, NDUFB7, NDUFB8, NDUFB9, NDUFB10, NDUFB11, NDUFS1, NDUFS2, NDUFS3, NDUFS4, NDUFS5, NDUFS6, NDUFS7, NDUFS8, NDUFC1, NDUFC2, 103657024 [NDUFA1], 103668224 [NDUFA1], 103671508 [NDUFA1], 121102487 [NDUFA1], 103679251 [NDUFA3], 103661190 [NDUFA4], 103676131 [NDUFA4], 103668219 [NDUFA12], 103659515 [NDUFS6]).
- Anandamide is linked to CNR1 (relation type not given).

[Genes]
- GNB3 (103656186): guanine nucleotide-binding protein G(I)/G(S)/G(T) subunit beta-3 [K07825]
- COXFA4L2 (103656470): NADH dehydrogenase [ubiquinone] 1 alpha subcomplex subunit 4-like 2 [K03948]
- 103657024: NADH dehydrogenase (ubiquinone) 1 alpha subcomplex subunit 1 [K03945]
- GNG8 (103657071): guanine nucleotide-binding protein G(I)/G(S)/G(O) subunit gamma-8 [K04544]
- SLC17A7 (103657253): vesicular glutamate transporter 1 [K12302]
- RIMS1 (103657385): regulating synaptic membrane exocytosis protein 1 isoform X1 [K15291]
- CACNA1S (103657769): voltage-dependent L-type calcium channel subunit alpha-1S [K04857]
- MAPK3 (103657827): mitogen-activated protein kinase 3 isoform X1 [K04371; EC 2.7.11.24]
- NDUFC1 (103657962): NADH dehydrogenase [ubiquinone] 1 subunit C1, mitochondrial [K03967]
- GRIA2 (103658055): glutamate receptor 2 isoform X1 [K05198]
- GABRA3 (103658167): gamma-aminobutyric acid receptor subunit alpha-3 [K05175]
- GABRE (103658168): gamma-aminobutyric acid receptor subunit epsilon [K05185]
- NAPEPLD (103658645): N-acyl-phosphatidylethanolamine-hydrolyzing phospholipase D isoform X2 [K13985; EC 3.1.4.54]
- 103658731: guanine nucleotide-binding protein G(T) subunit gamma-T1 [K04548]
- 103658734: guanine nucleotide-binding protein G(I)/G(S)/G(O) subunit gamma-11 [K04546]
- GNAI1 (103658775): guanine nucleotide-binding protein G(i) subunit alpha-1 [K04630]
- COXFA4 (103658820): cytochrome c oxidase subunit NDUFA4 [K03948]
- SLC17A6 (103659384): vesicular glutamate transporter 2 [K12302]
- KCNJ3 (103659471): G protein-activated inward rectifier potassium channel 1 isoform X1 [K04997]
- 103659515: NADH dehydrogenase (ubiquinone) Fe-S protein 6 [K03939]
- NDUFB3 (103659737): NADH dehydrogenase [ubiquinone] 1 beta subcomplex subunit 3 [K03959]
- NDUFS1 (103659788): NADH-ubiquinone oxidoreductase 75 kDa subunit, mitochondrial [K03934; EC 7.1.1.2]
- CNR1 (103659842): cannabinoid receptor 1 [K04277]
- GABRR1 (103659927): gamma-aminobutyric acid receptor subunit rho-1 [K05190]
- GABRR2 (103659943): gamma-aminobutyric acid receptor subunit rho-2 [K05190]
- NDUFA12 (103660109): NADH dehydrogenase [ubiquinone] 1 alpha subcomplex subunit 12 [K11352]
- GNGT2 (103660550): guanine nucleotide-binding protein G(I)/G(S)/G(O) subunit gamma-T2 [K04549]
- KCNJ5 (103660668): G protein-activated inward rectifier potassium channel 4 [K04999]
- 103661190: NADH dehydrogenase (ubiquinone) 1 alpha subcomplex subunit 4 [K03948]
- NDUFB9 (103661621): NADH dehydrogenase [ubiquinone] 1 beta subcomplex subunit 9 [K03965]
- ADCY8 (103661704): adenylate cyclase type 8 [K08048; EC 4.6.1.1]
- GNG4 (103661898): guanine nucleotide-binding protein G(I)/G(S)/G(O) subunit gamma-4 [K04541]
- GABRR3 (103662017): gamma-aminobutyric acid receptor subunit rho-3 [K05190]
- NDUFV2 (103662415): NADH dehydrogenase [ubiquinone] flavoprotein 2, mitochondrial isoform X1 [K03943; EC 7.1.1.2]
- GRIA4 (103662439): glutamate receptor 4 isoform X1 [K05200]
- NDUFA10 (103662822): NADH dehydrogenase [ubiquinone] 1 alpha subcomplex subunit 10, mitochondrial isoform X1 [K03954]
- PRKACB (103662972): cAMP-dependent protein kinase catalytic subunit beta isoform X1 [K04345; EC 2.7.11.11]
- GNG12 (103663028): guanine nucleotide-binding protein G(I)/G(S)/G(O) subunit gamma-12 [K04347]
- GNG5 (103663109): guanine nucleotide-binding protein G(I)/G(S)/G(O) subunit gamma-5 [K04542]
- GNAQ (103663281): guanine nucleotide-binding protein G(q) subunit alpha [K04634]
- 103663361: guanine nucleotide-binding protein G(I)/G(S)/G(O) subunit gamma-10 [K04545]
- NDUFA2 (103663752): NADH dehydrogenase [ubiquinone] 1 alpha subcomplex subunit 2 [K03946]
- GABRG2 (103664515): gamma-aminobutyric acid receptor subunit gamma-2 isoform X2 [K05186]
- GABRA1 (103664516): gamma-aminobutyric acid receptor subunit alpha-1 [K05175]
- GABRA6 (103664517): gamma-aminobutyric acid receptor subunit alpha-6 [K05175]
- GABRB2 (103664518): gamma-aminobutyric acid receptor subunit beta-2 isoform X1 [K05181]
- GRIA1 (103664566): glutamate receptor 1 isoform X2 [K05197]
- NDUFS4 (103664628): NADH dehydrogenase [ubiquinone] iron-sulfur protein 4, mitochondrial [K03937]
- GABRP (103664783): gamma-aminobutyric acid receptor subunit pi [K05189]
- ITPR2 (103665275): inositol 1,4,5-trisphosphate receptor type 2 [K04959]
- MAPK14 (103665451): mitogen-activated protein kinase 14 isoform X1 [K04441; EC 2.7.11.24]
- MAPK13 (103665538): mitogen-activated protein kinase 13 [K04441; EC 2.7.11.24]
- ITPR3 (103665553): inositol 1,4,5-trisphosphate receptor type 3 [K04960]
- PRKCA (103665907): protein kinase C alpha type isoform X1 [K02677; EC 2.7.11.13]
- NDUFS5 (103666354): NADH dehydrogenase [ubiquinone] iron-sulfur protein 5 [K03938]
- GRM1 (103666935): LOW QUALITY PROTEIN: metabotropic glutamate receptor 1 [K04603]
- NDUFB6 (103667024): NADH dehydrogenase [ubiquinone] 1 beta subcomplex subunit 6 [K03962]
- CACNA1F (103667625): voltage-dependent L-type calcium channel subunit alpha-1F isoform X1 [K04853]
- MAPK8 (103667893): mitogen-activated protein kinase 8 isoform X1 [K04440; EC 2.7.11.24]
- 103668219: NADH dehydrogenase (ubiquinone) 1 alpha subcomplex subunit 12 [K11352]
- 103668224: NADH dehydrogenase (ubiquinone) 1 alpha subcomplex subunit 1 [K03945]
- GNG13 (103668461): guanine nucleotide-binding protein G(I)/G(S)/G(O) subunit gamma-13 [K04547]
- ADCY9 (103668547): adenylate cyclase type 9 [K08049; EC 4.6.1.1]
- PTGS2 (103668648): prostaglandin G/H synthase 2 [K11987; EC 1.14.99.1]
- NDUFB10 (103668772): NADH dehydrogenase [ubiquinone] 1 beta subcomplex subunit 10 [K03966]
- PRKCB (103668895): LOW QUALITY PROTEIN: protein kinase C beta type [K19662; EC 2.7.11.13]
- NDUFAB1 (103668899): acyl carrier protein, mitochondrial [K03955]
- NDUFB2 (103669030): NADH dehydrogenase [ubiquinone] 1 beta subcomplex subunit 2, mitochondrial [K03958]
- MAPK1 (103669286): mitogen-activated protein kinase 1 [K04371; EC 2.7.11.24]
- MGLL (103669484): monoglyceride lipase isoform X1 [K01054; EC 3.1.1.23]
- ITPR1 (103669597): inositol 1,4,5-trisphosphate receptor type 1 [K04958]
- SLC32A1 (103669896): vesicular inhibitory amino acid transporter [K15015]
- NDUFB11 (103669950): NADH dehydrogenase [ubiquinone] 1 beta subcomplex subunit 11, mitochondrial isoform X2 [K11351]
- GNB2 (103670041): guanine nucleotide-binding protein G(I)/G(S)/G(T) subunit beta-2 [K04537]
- DAGLB (103670093): diacylglycerol lipase-beta [K13806; EC 3.1.1.116]
- NDUFA8 (103670360): NADH dehydrogenase [ubiquinone] 1 alpha subcomplex subunit 8 [K03952]
- 103670754: fatty-acid amide hydrolase 1 [K15528; EC 3.5.1.99]
- 103670890: fatty-acid amide hydrolase 1-like [K15528; EC 3.5.1.99]
- 103671508: NADH dehydrogenase (ubiquinone) 1 alpha subcomplex subunit 1 [K03945]
- ADCY3 (103671685): adenylate cyclase type 3 [K08043; EC 4.6.1.1]
- NDUFS2 (103672016): NADH dehydrogenase [ubiquinone] iron-sulfur protein 2, mitochondrial isoform X1 [K03935; EC 7.1.1.2]
- NDUFS3 (103672304): NADH dehydrogenase [ubiquinone] iron-sulfur protein 3, mitochondrial [K03936; EC 7.1.1.2]
- GABRG1 (103672699): gamma-aminobutyric acid receptor subunit gamma-1 [K05186]
- GABRA2 (103672700): gamma-aminobutyric acid receptor subunit alpha-2 isoform X2 [K05175]
- GABRA4 (103672702): gamma-aminobutyric acid receptor subunit alpha-4 isoform X1 [K05175]
- GABRB1 (103672704): gamma-aminobutyric acid receptor subunit beta-1 isoform X1 [K05181]
- GNG2 (103672837): guanine nucleotide-binding protein G(I)/G(S)/G(O) subunit gamma-2 [K07826]
- NDUFA3 (103672884): NADH dehydrogenase [ubiquinone] 1 alpha subcomplex subunit 3 [K03947]
- PRKCG (103672914): protein kinase C gamma type [K19663; EC 2.7.11.13]
- KCNJ6 (103673159): G protein-activated inward rectifier potassium channel 2 [K05000]
- 103673552: 1-phosphatidylinositol 4,5-bisphosphate phosphodiesterase beta-2 [K05858; EC 3.1.4.11]
- NDUFB1 (103673805): NADH dehydrogenase [ubiquinone] 1 beta subcomplex subunit 1 [K03957]
- GNAO1 (103673898): guanine nucleotide-binding protein G(o) subunit alpha isoform X1 [K04534]
- ADCY7 (103673916): adenylate cyclase type 7 isoform X1 [K08047; EC 4.6.1.1]
- MAPK11 (103674004): mitogen-activated protein kinase 11 [K04441; EC 2.7.11.24]
- NDUFA6 (103674068): NADH dehydrogenase [ubiquinone] 1 alpha subcomplex subunit 6 [K03950]
- MAPK12 (103674115): mitogen-activated protein kinase 12 [K04441; EC 2.7.11.24]
- GABRQ (103674168): gamma-aminobutyric acid receptor subunit theta [K05192]
- ABHD6 (103674201): monoacylglycerol lipase ABHD6 isoform X1 [K13700; EC 3.1.1.23]
- PLCB1 (103674425): 1-phosphatidylinositol 4,5-bisphosphate phosphodiesterase beta-1 isoform X1 [K05858; EC 3.1.4.11]
- PLCB4 (103674426): 1-phosphatidylinositol 4,5-bisphosphate phosphodiesterase beta-4 [K05858; EC 3.1.4.11]
- ADCY1 (103674675): adenylate cyclase type 1 [K08041; EC 4.6.1.1]
- CACNA1D (103674739): voltage-dependent L-type calcium channel subunit alpha-1D isoform X1 [K04851]
- GNAI2 (103674803): guanine nucleotide-binding protein G(i) subunit alpha-2 [K04630]
- NDUFA13 (103674915): NADH dehydrogenase [ubiquinone] 1 alpha subcomplex subunit 13 [K11353]
- GNAI3 (103675000): guanine nucleotide-binding protein G(i) subunit alpha-3 [K04630]
- CACNA1B (103675324): voltage-dependent N-type calcium channel subunit alpha-1B isoform X1 [K04849]
- GRM5 (103675379): LOW QUALITY PROTEIN: metabotropic glutamate receptor 5 [K04604]
- ADCY6 (103675618): adenylate cyclase type 6 [K08046; EC 4.6.1.1]
- CACNA1C (103675706): voltage-dependent L-type calcium channel subunit alpha-1C isoform X1 [K04850]
- NDUFA9 (103675753): NADH dehydrogenase [ubiquinone] 1 alpha subcomplex subunit 9, mitochondrial isoform X1 [K03953]
- NDUFB5 (103676116): NADH dehydrogenase [ubiquinone] 1 beta subcomplex subunit 5, mitochondrial isoform X2 [K03961]
- GNB4 (103676121): guanine nucleotide-binding protein subunit beta-4 isoform X1 [K04538]
- 103676131: NADH dehydrogenase (ubiquinone) 1 alpha subcomplex subunit 4 [K03948]
- SLC17A8 (103676511): vesicular glutamate transporter 3 [K12302]
- NDUFA5 (103676612): NADH dehydrogenase [ubiquinone] 1 alpha subcomplex subunit 5 [K03949]
- GNB5 (103676755): guanine nucleotide-binding protein subunit beta-5 isoform X1 [K04539]
- MAPK10 (103676947): mitogen-activated protein kinase 10 isoform X1 [K04440; EC 2.7.11.24]
- GABRB3 (103677084): gamma-aminobutyric acid receptor subunit beta-3 isoform X3 [K05181]
- GABRA5 (103677085): gamma-aminobutyric acid receptor subunit alpha-5 isoform X1 [K05175]
- GABRG3 (103677112): LOW QUALITY PROTEIN: gamma-aminobutyric acid receptor subunit gamma-3 [K05186]
- NDUFB8 (103677527): NADH dehydrogenase [ubiquinone] 1 beta subcomplex subunit 8, mitochondrial [K03964]
- NDUFA1 (103677743): NADH dehydrogenase [ubiquinone] 1 alpha subcomplex subunit 1 [K03945]
- NDUFC2 (103678138): NADH dehydrogenase [ubiquinone] 1 subunit C2 [K03968]
- GNG3 (103678196): guanine nucleotide-binding protein G(I)/G(S)/G(O) subunit gamma-3 [K04540]
- DAGLA (103678227): diacylglycerol lipase-alpha [K13806; EC 3.1.1.116]
- GABRD (103678446): gamma-aminobutyric acid receptor subunit delta [K05184]
- GNG10 (103678657): guanine nucleotide-binding protein G(I)/G(S)/G(O) subunit gamma-10 [K04545]
- NDUFB4 (103678783): NADH dehydrogenase [ubiquinone] 1 beta subcomplex subunit 4 [K03960]
- ADCY5 (103678826): adenylate cyclase type 5 [K08045; EC 4.6.1.1]
- NDUFS6 (103679235): NADH dehydrogenase [ubiquinone] iron-sulfur protein 6, mitochondrial isoform X1 [K03939]
- ADCY2 (103679250): adenylate cyclase type 2 [K08042; EC 4.6.1.1]
- 103679251: NADH dehydrogenase (ubiquinone) 1 alpha subcomplex subunit 3 [K03947]
- ADCY4 (103679331): adenylate cyclase type 4 isoform X2 [K08044; EC 4.6.1.1]
- NDUFV1 (103679522): NADH dehydrogenase [ubiquinone] flavoprotein 1, mitochondrial [K03942; EC 7.1.1.2]
- PLCB3 (103679549): 1-phosphatidylinositol 4,5-bisphosphate phosphodiesterase beta-3 [K05858; EC 3.1.4.11]
- NDUFS8 (103679622): NADH dehydrogenase [ubiquinone] iron-sulfur protein 8, mitochondrial isoform X1 [K03941; EC 7.1.1.2]
- MAPK9 (103679990): mitogen-activated protein kinase 9 isoform X1 [K04440; EC 2.7.11.24]
- GRIA3 (103680225): glutamate receptor 3 isoform X1 [K05199]
- NDUFV3 (103680708): NADH dehydrogenase [ubiquinone] flavoprotein 3, mitochondrial isoform X1 [K03944]
- NDUFS7 (103681635): NADH dehydrogenase [ubiquinone] iron-sulfur protein 7, mitochondrial isoform X1 [K03940; EC 7.1.1.2]
- GNG7 (103681653): guanine nucleotide-binding protein G(I)/G(S)/G(O) subunit gamma-7 [K04543]
- NDUFA11 (103681700): NADH dehydrogenase [ubiquinone] 1 alpha subcomplex subunit 11 [K03956]
- NDUFA7 (103681725): NADH dehydrogenase [ubiquinone] 1 alpha subcomplex subunit 7 [K03951]
- GNB1 (103682042): guanine nucleotide-binding protein G(I)/G(S)/G(T) subunit beta-1 [K04536]
- NDUFB7 (103682114): NADH dehydrogenase [ubiquinone] 1 beta subcomplex subunit 7 [K03963]
- GNG14 (103682158): putative guanine nucleotide-binding protein G(I)/G(S)/G(O) subunit gamma-14 isoform X1 [K04347]
- PRKACA (103682183): cAMP-dependent protein kinase catalytic subunit alpha [K04345; EC 2.7.11.11]
- CACNA1A (103682191): voltage-dependent P/Q-type calcium channel subunit alpha-1A isoform X1 [K04344]
- 121099746: 1-phosphatidylinositol 4,5-bisphosphate phosphodiesterase beta-2 isoform X1 [K05858; EC 3.1.4.11]
- 121102487: NADH dehydrogenase (ubiquinone) 1 alpha subcomplex subunit 1 [K03945]
- KCNJ9 (121103962): G protein-activated inward rectifier potassium channel 3 [K05002]
- ND1 (804861): NADH dehydrogenase subunit 1 [K03878; EC 7.1.1.2]
- ND2 (804862): NADH dehydrogenase subunit 2 [K03879; EC 7.1.1.2]
- ND3 (804863): NADH dehydrogenase subunit 3 [K03880; EC 7.1.1.2]
- ND4 (804867): NADH dehydrogenase subunit 4 [K03881; EC 7.1.1.2]
- ND4L (804868): NADH dehydrogenase subunit 4L [K03882; EC 7.1.1.2]
- ND6 (804872): NADH dehydrogenase subunit 6 [K03884; EC 7.1.1.2]
- ND5 (804873): NADH dehydrogenase subunit 5 [K03883; EC 7.1.1.2]

[Compounds on the reference map, across all species]
L-Glutamate; Calcium cation; Glycerol; Phosphatidylcholine; Diacylglycerol; Ethanolamine; Arachidonate; Potassium cation; 4-Aminobutanoate; Phosphatidylethanolamine; Prostaglandin H2; 3',5'-Cyclic AMP; alpha,alpha'-Trehalose 6-phosphate; D-myo-Inositol 1,4,5-trisphosphate; Sodium cation; Anandamide; 2-Arachidonoylglycerol; N-Arachidonoyl-phosphatidylethanolamine; Phospho-anandamide

[Related pathways]
- Oxidative phosphorylation; Calcium signaling pathway; Synaptic vesicle cycle; Glutamatergic synapse; GABAergic synapse
